# Protein modification > methylation > lysine N-methyltransferase activities > SETD-type lysine N-methyltransferase

Organism: Oryza sativa Japonica Group
Source: MapMan bin assignment (MapMan store resource 541)

Genes assigned to this bin (6):
LOC4339975, LOC4324838, LOC4345051, LOC4330640, LOC4343199, LOC107276114

Identifier: 18.10.1.1
Parent bin: Protein modification > methylation > lysine N-methyltransferase activities
